Ribosome 50S subunit in Paraburkholderia xenovorans LB400

Genome GCF_000013645.1 (Betaproteobacteria); 33 of 33 orthologous groups present.

- RplA, Ribosomal protein L1 (COG0081): BXE_RS20380 (WP_011490061.1, 232 aa)
- RplB, Ribosomal protein L2 (COG0090): BXE_RS20310 (WP_011490055.1, 275 aa)
- RplC, Ribosomal protein L3 (COG0087): BXE_RS20325 (WP_007180137.1, 219 aa)
- RplD, Ribosomal protein L4 (COG0088): BXE_RS20320 (WP_007180136.1, 206 aa)
- RplE, Ribosomal protein L5 (COG0094): BXE_RS20265 (WP_006052214.1, 179 aa)
- RplF, Ribosomal protein L6P/L9E (COG0097): BXE_RS20250 (WP_011490051.1, 176 aa)
- RplI, Ribosomal protein L9 (COG0359): BXE_RS09875 (WP_011488167.1, 150 aa)
- RplJ, Ribosomal protein L10 (COG0244): BXE_RS20375 (WP_007180144.1, 167 aa)
- RplK, Ribosomal protein L11 (COG0080): BXE_RS20385 (WP_007180146.1, 143 aa)
- RplL, Ribosomal protein L7/L12 (COG0222): BXE_RS20370 (WP_011490060.1, 124 aa)
- RplM, Ribosomal protein L13 (COG0102): BXE_RS18860 (WP_007180422.1, 142 aa)
- RplN, Ribosomal protein L14 (COG0093): BXE_RS20275 (WP_006052212.1, 122 aa)
- RplO, Ribosomal protein L15 (COG0200): BXE_RS20230 (WP_011490050.1, 144 aa)
- RplP, Ribosomal protein L16/L10AE (COG0197): BXE_RS20290 (WP_007180131.1, 138 aa)
- RplQ, Ribosomal protein L17 (COG0203): BXE_RS20190 (WP_006052227.1, 130 aa)
- RplR, Ribosomal protein L18 (COG0256): BXE_RS20245 (WP_006052218.1, 121 aa)
- RplS, Ribosomal protein L19 (COG0335): BXE_RS16910 (WP_011489456.1, 128 aa)
- RplT, Ribosomal protein L20 (COG0292): BXE_RS15105 (WP_006052502.1, 119 aa)
- RplU, Ribosomal protein L21 (COG0261): BXE_RS19320 (WP_007180329.1, 103 aa)
- RplV, Ribosomal protein L22 (COG0091): BXE_RS20300 (WP_007180133.1, 110 aa)
- RplW, Ribosomal protein L23 (COG0089): BXE_RS20315 (WP_007180135.1, 104 aa)
- RplX, Ribosomal protein L24 (COG0198): BXE_RS20270 (WP_011490052.1, 102 aa)
- RplY, Ribosomal protein L25 (general stress protein Ctc) (COG1825): BXE_RS01640 (WP_011486698.1, 207 aa)
- RpmA, Ribosomal protein L27 (COG0211): BXE_RS19315 (WP_011489899.1, 87 aa)
- RpmB, Ribosomal protein L28 (COG0227): BXE_RS17815 (WP_007180631.1, 77 aa)
- RpmC, Ribosomal protein L29 (COG0255): BXE_RS20285 (WP_007180130.1, 64 aa)
- RpmD, Ribosomal protein L30/L7E (COG1841): BXE_RS20235 (WP_007180126.1, 60 aa)
- RpmE, Ribosomal protein L31 (COG0254): BXE_RS10265 (WP_007182076.1, 88 aa)
- RpmF, Ribosomal protein L32 (COG0333): BXE_RS16605 (WP_006051932.1, 59 aa)
- RpmG, Ribosomal protein L33 (COG0267): BXE_RS17820 (WP_007180630.1, 55 aa)
- RpmH, Ribosomal protein L34 (COG0230): BXE_RS22070 (WP_004198824.1, 44 aa)
- RpmI, Ribosomal protein L35 (COG0291): BXE_RS15110 (WP_006052501.1, 65 aa)
- RpmJ, Ribosomal protein L36 (COG0257): BXE_RS20215 (WP_004199844.1, 38 aa)
